Organism: Allium sativum
Source: MapMan bin assignment (PLAZA 5.0)

Polypeptide (7):
Asa3G04558, Asa4G00362, Asa5G02459, Asa5G02654, Asa5G05691, Asa5G05692, Asa6G07203

MapMan bin: Phytohormone action > signalling peptides > NCRP (non-cysteine-rich-peptide) category > DVL/ROT-peptide activity
Identifier: 11.10.1.6
Parent bin: Phytohormone action > signalling peptides > NCRP (non-cysteine-rich-peptide) category
Child terms with annotated genes: Phytohormone action > signalling peptides > NCRP (non-cysteine-rich-peptide) category > DVL/ROT-peptide activity > DVL/RTFL-precursor polypeptide (7)
